Biotin biosynthesis in Paucilactobacillus oligofermentans DSM 15707

Genome GCF_900015005.1 (Bacilli); 2 of 8 orthologous groups present.

- UbiE, Ubiquinone/menaquinone biosynthesis C-methylase UbiE/MenG (COG2226): LACOL_RS03345 (WP_057889616.1, 185 aa), LACOL_RS03860 (WP_057889518.1, 245 aa), LACOL_RS05305 (WP_057890461.1, 228 aa), LACOL_RS06065 (WP_057890317.1, 284 aa)
- BirA2, Biotin-protein ligase (COG0340; EC 6.3.4.15): LACOL_RS01875 (WP_057889875.1, 324 aa)
Not found in this genome: CypX (COG2124), BioW (COG1424), BioF (COG0156), BioA (COG0161), BioD (COG0132), BioB (COG0502)
